A KEGG organism pathway
Organism: Neptunomonas japonica (Prokaryotes > Bacteria > other Gammaproteobacteria > Neptunomonas)
The steps and any description are KEGG's general ones. This genome's genes are matched to them by orthology.
Only part of this genome's gene assignments is listed here.

Genes:
* petA (NEJAP_0938): ubiquinol-cytochrome c reductase iron-sulfur subunit [K00411; EC 7.1.1.8]
* speC (NEJAP_1322): ornithine decarboxylase [K01581; EC 4.1.1.17]

This pathway is Efferocytosis - Neptunomonas japonica.
KEGG pathway njp04148
Class: Cellular Processes > Transport and catabolism
